MapMan bin: Cell cycle organisation > cytokinesis > phragmoplast microtubule organization > protein kinase (RUK)
Species: Oryza sativa Kitaake
Database: MapMan bin assignment (PLAZA 5.0)
Identifier: 13.4.3.3
Parent bin: Cell cycle organisation > cytokinesis > phragmoplast microtubule organization

Genes assigned to this bin (1):
- OsKitaake01g110200
